Organism: Campylobacter pinnipediorum subsp. caledonicus. Proteins placed by automatic annotation (unreviewed entries).

Sub-pathway: L-threonine from L-aspartate
Step 1 of 5: aspartate kinase (EC 2.7.2.4). Genes: lysC (CPIN18021_1175, A0A1S6U8D7)
  L-aspartate + ATP = 4-phospho-L-aspartate + ADP [RHEA:23776]
Step 2 of 5: aspartate-semialdehyde dehydrogenase (EC 1.2.1.11). Genes: asd (CPIN18021_0839, A0A1S6U7I5)
  L-aspartate 4-semialdehyde + phosphate + NADP(+) = 4-phospho-L-aspartate + NADPH + H(+) [RHEA:24284]
Step 3 of 5: homoserine dehydrogenase (EC 1.1.1.3). Genes: hom (CPIN18021_0140, A0A1S6U5J1)
  L-homoserine + NADP(+) = L-aspartate 4-semialdehyde + NADPH + H(+) [RHEA:15761]
Step 4 of 5: homoserine kinase (EC 2.7.1.39). Genes: thrB (CPIN18021_1360, A0A1S6U8T2)
  L-homoserine + ATP = O-phospho-L-homoserine + ADP + H(+) [RHEA:13985]
Step 5 of 5: threonine synthase (EC 4.2.3.1). Genes: thrC (CPIN18021_0651, A0A1S6U708)
  O-phospho-L-homoserine + H2O = L-threonine + phosphate [RHEA:10840]

Pathway: L-threonine biosynthesis (amino-acid biosynthesis) in Campylobacter pinnipediorum subsp. caledonicus.
